Organism: Pipistrellus kuhlii. Proteins placed by automatic annotation (unreviewed entries).

Sub-pathway: L-methionine from S-methyl-5-thio-alpha-D-ribose 1-phosphate
Step 1 of 6: S-methyl-5-thioribose-1-phosphate isomerase (EC 5.3.1.23). Genes: MRI1 (mPipKuh1_011730, A0A7J7RHT8)
  5-(methylsulfanyl)-alpha-D-ribose 1-phosphate = 5-(methylsulfanyl)-D-ribulose 1-phosphate [RHEA:19989]
Step 2 of 6: methylthioribulose 1-phosphate dehydratase (EC 4.2.1.109). Genes: APIP (mPipKuh1_000817, A0A7J7WYH6)
  5-(methylsulfanyl)-D-ribulose 1-phosphate = 5-methylsulfanyl-2,3-dioxopentyl phosphate + H2O [RHEA:15549]
Step 3 of 6: acireductone synthase (EC 3.1.3.77). Genes: ENOPH1 (mPipKuh1_004431, A0A7J8B067)
  5-methylsulfanyl-2,3-dioxopentyl phosphate + H2O = 1,2-dihydroxy-5-(methylsulfanyl)pent-1-en-3-one + phosphate [RHEA:21700]
Step 5 of 6: acireductone dioxygenase (Ni(2+)-requiring) (EC 1.13.11.53); acireductone dioxygenase (Fe(2+)-requiring) (EC 1.13.11.54). Genes: ADI1 (mPipKuh1_000375, A0A7J7R274)
  1,2-dihydroxy-5-(methylsulfanyl)pent-1-en-3-one + O2 = 3-(methylsulfanyl)propanoate + CO + formate + 2 H(+) [RHEA:14161]
  1,2-dihydroxy-5-(methylsulfanyl)pent-1-en-3-one + O2 = 4-methylsulfanyl-2-oxobutanoate + formate + 2 H(+) [RHEA:24504]
Step 5 of 6: acireductone dioxygenase (Fe(2+)-requiring) (EC 1.13.11.54); acireductone dioxygenase (Ni(2+)-requiring) (EC 1.13.11.53). Genes: ADI1 (mPipKuh1_000375, A0A7J7R2M2)
  1,2-dihydroxy-5-(methylsulfanyl)pent-1-en-3-one + O2 = 4-methylsulfanyl-2-oxobutanoate + formate + 2 H(+) [RHEA:24504]
  1,2-dihydroxy-5-(methylsulfanyl)pent-1-en-3-one + O2 = 3-(methylsulfanyl)propanoate + CO + formate + 2 H(+) [RHEA:14161]

Pathway: L-methionine biosynthesis via salvage pathway (amino-acid biosynthesis) in Pipistrellus kuhlii.
